One subsystem of AGORA2 Edwardsiella tarda EIB202, a genome-scale metabolic model of Edwardsiella tarda EIB202, version 2.01: 9 reactions and 17 genes.

1. 2-Hydroxy-3-oxoadipate glyoxylate-lyase (carboxylating)
   2-Hydroxy-3-oxoadipate + CO2 <=> 2-Oxoglutarate + glyoxylate + H+  (cytosol)
   Genes: menD or ETAE_RS10895

2. Glyoxylate Oxidase
   glyoxylate + H2O + NAD+ => 2 H+ + NADH + oxalate(2-)  (cytosol)
   Genes: gapA

3. Glycolate dehydrogenase (NAD), EC 1.1.1.26
   glyoxylate + H+ + NADH => glycolate + NAD+  (cytosol)
   Genes: (ETAE_RS06670 and ETAE_RS06670) or ETAE_RS06670

4. Glycolate Dehydrogenase (NADP), EC 1.1.1.79
   glyoxylate + H+ + NADPH => glycolate + NADP+  (cytosol)
   Genes: ETAE_RS06670 and ETAE_RS06670

5. Formate Dehydrogenase, EC 1.2.1.2
   Formate + NAD+ => CO2 + NADH  (cytosol)
   Genes: ETAE_RS15600 or ETAE_RS10815 or (ETAE_RS15585 or ETAE_RS15590) or ETAE_RS15595 or ETAE_RS15580

6. Glycerate Kinase, EC 2.7.1.165, 2.7.1.31
   ATP + D-glycerate => D-Glycerate 2-phosphate + ADP + H+  (cytosol)
   Genes: pdxY or ETAE_RS07965

7. hydroxypyruvate isomerase, EC 5.3.1.22
   3-hydroxypyruvate <=> 2-Hydroxy-3-oxopropanoate  (cytosol)
   Genes: ETAE_RS08970

8. lacaldehyde reductase (S-propane-1,2-diol forming), EC 1.1.1.77
   H+ + (S)-lactaldehyde + NADH <=> (S)-propane-1,2-diol + NAD+  (cytosol)
   Genes: (ETAE_RS01390 or fucO) or (ETAE_RS01390 or fucO)

9. Phosphoglycolate Phosphatase, EC 3.1.3.18
   2-phosphonatoglycolate(3-) + H2O => glycolate + phosphate  (cytosol)
   Genes: ETAE_RS15190 or L1P05_RS15655

Genes: menD, ETAE_RS10895, ETAE_RS15600, ETAE_RS10815, ETAE_RS15585, ETAE_RS15590, ETAE_RS15595, ETAE_RS15580, gapA, pdxY, ETAE_RS07965, ETAE_RS06670, ETAE_RS08970, ETAE_RS01390, fucO, ETAE_RS15190, L1P05_RS15655

Subsystem: Glyoxylate and dicarboxylate metabolism